Dopamine biosynthesis in Saccoglossus kowalevskii

Class: Catecholamine biosynthesis. Proteins placed by automatic annotation (unreviewed entries).

Other members. Genes: D2XNL7
